A KEGG organism pathway
Organism: Thiohalocapsa sp. PB-PSB1 (Prokaryotes > Bacteria > other Gammaproteobacteria > Thiohalocapsa)
Projected from a reference pathway through KEGG orthologs, so not all of it need apply to this organism.

## Reaction sequence 1
1. Pantothenate => D-4'-Phosphopantothenate. ATP + Pantothenate <=> ADP + D-4'-Phosphopantothenate (R03018, EC 2.7.1.33). Catalysed by type III pantothenate kinase: N838_28350.
2. D-4'-Phosphopantothenate => (R)-4'-Phosphopantothenoyl-L-cysteine. CTP + D-4'-Phosphopantothenate + L-Cysteine <=> CMP + Diphosphate + (R)-4'-Phosphopantothenoyl-L-cysteine (R04231, EC 6.3.2.5). Catalysed by phosphopantothenoylcysteine decarboxylase / phosphopantothenate---cysteine ligase: coaBC (N838_22240).
3. (R)-4'-Phosphopantothenoyl-L-cysteine => Pantetheine 4'-phosphate. (R)-4'-Phosphopantothenoyl-L-cysteine <=> Pantetheine 4'-phosphate + CO2 (R03269, EC 4.1.1.36). Catalysed by phosphopantothenoylcysteine decarboxylase / phosphopantothenate---cysteine ligase: coaBC.
4. Pantetheine 4'-phosphate <=> Dephospho-CoA. ATP + Pantetheine 4'-phosphate <=> Diphosphate + Dephospho-CoA (R03035, EC 2.7.7.3). Catalysed by pantetheine-phosphate adenylyltransferase: coaD (N838_22515).
5. Dephospho-CoA => CoA. ATP + Dephospho-CoA <=> ADP + CoA (R00130, EC 2.7.1.24). Catalysed by dephospho-CoA kinase: N838_02110.

## Reaction sequence 2 (genes listed for only part of it)
1. L-Valine <=> 3-Methyl-2-oxobutanoic acid. L-Valine + 2-Oxoglutarate <=> 3-Methyl-2-oxobutanoic acid + L-Glutamate (R01214, EC 2.6.1.42). Catalysed by branched-chain amino acid aminotransferase: N838_30645.
2. 3-Methyl-2-oxobutanoic acid => 2-Dehydropantoate. 5,10-Methylenetetrahydrofolate + 3-Methyl-2-oxobutanoic acid + H2O <=> Tetrahydrofolate + 2-Dehydropantoate (R01226, EC 2.1.2.11). Catalysed by 3-methyl-2-oxobutanoate hydroxymethyltransferase: panB (N838_17005).
3. 2-Dehydropantoate <=> (R)-Pantoate. Reaction R02472. No gene is listed for this step.
4. New starting compound: L-Aspartate => beta-Alanine. L-Aspartate <=> beta-Alanine + CO2 (R00489, EC 4.1.1.11). Catalysed by aspartate 1-decarboxylase: N838_23700, N838_16995.
5. (R)-Pantoate + beta-Alanine => Pantothenate. ATP + (R)-Pantoate + beta-Alanine <=> AMP + Diphosphate + Pantothenate (R02473, EC 6.3.2.1). Catalysed by pantoate--beta-alanine ligase: N838_17000.

## Further reactions
Pantetheine 4'-phosphate <=> Dephospho-CoA. Dephospho-CoA + H2O <=> Pantetheine 4'-phosphate + AMP (R03036, EC 3.6.1.9). Catalysed by nucleoside triphosphate diphosphatase: mazG (N838_15000).
CoA + Apo-[acyl-carrier protein] => Acyl-carrier protein + Adenosine 3',5'-bisphosphate. CoA + Apo-[acyl-carrier protein] <=> Adenosine 3',5'-bisphosphate + Acyl-carrier protein (R01625, EC 2.7.8.-). Catalysed by 4'-phosphopantetheinyl transferase: N838_27240.
Pyruvate => (S)-2-Acetolactate. (S)-2-Acetolactate + CO2 <=> 2 Pyruvate (R00226, EC 2.2.1.6). Catalysed by acetolactate synthase I/II/III large subunit: N838_20595, ilvB (N838_02315); acetolactate synthase I/III small subunit: ilvN (N838_20590).
(S)-2-Acetolactate => (R)-2,3-Dihydroxy-3-methylbutanoate. (R)-2,3-Dihydroxy-3-methylbutanoate + NADP+ <=> (S)-2-Acetolactate + NADPH + H+ (R04439, EC 1.1.1.86). Catalysed by ketol-acid reductoisomerase: ilvC (N838_20585).
(R)-2,3-Dihydroxy-3-methylbutanoate => 3-Methyl-2-oxobutanoic acid. (R)-2,3-Dihydroxy-3-methylbutanoate <=> 3-Methyl-2-oxobutanoic acid + H2O (R04441, EC 4.2.1.9). Catalysed by dihydroxy-acid dehydratase: ilvD (N838_27230).
Pantetheine => Pantetheine 4'-phosphate. ATP + Pantetheine <=> ADP + Pantetheine 4'-phosphate (R02971, EC 2.7.1.33). Catalysed by type III pantothenate kinase: N838_28350.
N-((R)-Pantothenoyl)-L-cysteine => (R)-4'-Phosphopantothenoyl-L-cysteine. ATP + N-((R)-Pantothenoyl)-L-cysteine <=> ADP + (R)-4'-Phosphopantothenoyl-L-cysteine (R04391, EC 2.7.1.33). Catalysed by type III pantothenate kinase: N838_28350.

The pathway described above: Pantothenate and CoA biosynthesis - Thiohalocapsa sp. PB-PSB1
KEGG pathway thip00770
Class: Metabolism > Metabolism of cofactors and vitamins

## Modules complete in this genome
Valine/isoleucine biosynthesis, pyruvate => valine / 2-oxobutanoate => isoleucine (M00019)
Coenzyme A biosynthesis, pantothenate => CoA (M00120)
